D-glycero-D-manno-heptose 7-phosphate biosynthesis in Pseudomonas fildesensis

Class: Carbohydrate biosynthesis. Proteins placed by automatic annotation (unreviewed entries).

Sub-pathway: D-glycero-alpha-D-manno-heptose 7-phosphate and D-glycero-beta-D-manno-heptose 7-phosphate from sedoheptulose 7-phosphate
Step 1 of 1: D-sedoheptulose-7-phosphate isomerase (EC 5.3.1.28). Genes: gmhA (ACR52_10915, A0A0J8G330)
  2 D-sedoheptulose 7-phosphate = D-glycero-alpha-D-manno-heptose 7-phosphate + D-glycero-beta-D-manno-heptose 7-phosphate [RHEA:27489]
